1,4-dihydroxy-2-naphthoate biosynthesis in Nitratireductor pacificus pht-3B

Class: Quinol/quinone metabolism. Proteins placed by automatic annotation (unreviewed entries).

Other members. Genes: NA2_01634 (K2MIA6)
